L-citrulline biosynthesis

Organism: Camptotheca acuminata
Source: CacuminataCyc enzyme list, placed on PMN pathways by enzyme name (computationally predicted pathway/genome database)

Reactions in order:
1. L-glutamine + H2O => L-glutamate + ammonia + H+ (EC 3.5.1.38, 3.5.1.2; GLUTAMIN-RXN)
   enzyme: glutaminase, encoded by CACGENE11195, CACGENE04651, CACGENE04652
2. L-glutamate + ATP => γ-L-glutamyl 5-phosphate + ADP (EC 2.7.2.11; GLUTKIN-RXN)
   enzyme: glutamate 5-kinase, encoded by CACGENE24958, CACGENE25371
3. γ-L-glutamyl 5-phosphate + NADPH + H+ => L-glutamate 5-semialdehyde + phosphate + NADP+ (EC 1.2.1.41; GLUTSEMIALDEHYDROG-RXN)
   enzyme: glutamate-5-semialdehyde dehydrogenase, encoded by CACGENE24958, CACGENE25371
4. an electron-transfer quinone + L-proline [in] => an electron-transfer quinol + H+ [in] + (S)-1-pyrroline-5-carboxylate [in] (EC 1.5.5.2; RXN-14903; location: inner membrane (sensu Gram-negative Bacteria))
   enzyme: proline dehydrogenase, encoded by CACGENE25265
5. H+ + H2O + (S)-1-pyrroline-5-carboxylate <=> L-glutamate 5-semialdehyde (SPONTPRO-RXN; spontaneous)
6. L-glutamate + L-glutamate 5-semialdehyde => L-ornithine + 2-oxoglutarate (EC 2.6.1.13; ORNITHINE-GLU-AMINOTRANSFERASE-RXN)
   enzyme: ornithine aminotransferase, encoded by CACGENE23109
   follows step 3
7. H2O + L-arginine => urea + L-ornithine (EC 3.5.3.1; ARGINASE-RXN)
   enzyme: arginase, encoded by CACGENE02057, CACGENE06669
8. L-ornithine + carbamoyl phosphate <=> H+ + L-citrulline + phosphate (EC 2.1.3.3; ORNCARBAMTRANSFER-RXN)
   enzyme: ornithine carbamoyltransferase, encoded by CACGENE08295, CACGENE01125
   follows step 6

Genes (11): CACGENE11195, CACGENE04651, CACGENE04652, CACGENE24958, CACGENE25371, CACGENE25265, CACGENE23109, CACGENE02057, CACGENE06669, CACGENE08295, CACGENE01125

Identifier: CITRULBIO-PWY
Pathway class: L-citrulline Biosynthesis
Linked pathways: L-proline -> L-proline biosynthesis I; L-glutamine -> L-glutamine biosynthesis I
Evidence in the reference record: computational

Summary (from the reference record of this pathway):
General Information: L-citrulline is a non-standard amino acid that is not normally incorporated into proteins during protein synthesis. The name citrulline was coined in 1930 from Citrullus lanatus var lanatus, the Latin name of the watermelon, from which it was first isolated. Citrulline might be an import metabolite involved in the shuttling of nitrogen between the mitochondrion and chloroplast. The existence of an ornithine-citrulline shuttle has been speculated. This shuttle would allow the safe transport of the toxic metabolite ammonia in the form of amino acids. The ornithine-citrulline shuttle also provides a means for the transport of carbon dioxide from mitochondria to plastids [PMID 16143558]. L-ornithine is an important precursor in the biosynthesis of polyamines. Note on the pathway's relevance in Arabidopsis: To the best of our knowledge, the pathway presented here has not been confirmed although all the steps of which it is composed have enzymes associated to them (experimentally demonstrated or not). For this reason, we have kept this pathway in the database until further evidence proves or disprove its existence. In plants, the conversion of L-glutamate to L-glutamate-5-semialdehyde is catalyzed by a bifunctional enzyme, δ1-pyrroline-5-carboxylate synthetase, that has both γ-glutamyl kinase and γ-glutamyl phosphate reductase activities [PMID 9223347].
